Pectin degradation in Arcticibacter pallidicorallinus

Class: Glycan metabolism. Proteins placed by automatic annotation (unreviewed entries).

Sub-pathway: 2-dehydro-3-deoxy-D-gluconate from pectin
Step 1 of 5: pectinesterase (EC 3.1.1.11). Genes: B0I27_104278 (A0A2T0U5X6), B0I27_1029 (A0A2T0U8J3)
  [(1->4)-alpha-D-galacturonosyl methyl ester](n) + n H2O = [(1->4)-alpha-D-galacturonosyl](n) + n methanol + n H(+) [RHEA:22380]
Step 4 of 5: 5-dehydro-4-deoxy-D-glucuronate isomerase (EC 5.3.1.17). Genes: kduI (B0I27_10212, A0A2T0U8J8)
  5-dehydro-4-deoxy-D-glucuronate = 3-deoxy-D-glycero-2,5-hexodiulosonate [RHEA:23896]
